Acetyl-CoA biosynthesis in Latilactobacillus fuchuensis

Class: Metabolic intermediate biosynthesis. Proteins placed by automatic annotation (unreviewed entries).

Sub-pathway: acetyl-CoA from acetate
Step 1 of 2: acetate kinase (EC 2.7.2.1). Genes: ackA (LFUMFP_130050, A0A2N9DTL9), ackA (LFUMFP_310039, A0A2N9DWF1), ackA (LFUMFP_40032, A0A2N9DXF9), ackA (LFUMFP_500026, A0A2N9DY36)
  acetate + ATP = acetyl phosphate + ADP [RHEA:11352]
